A KEGG organism pathway
Organism: Suncus etruscus (white-toothed pygmy shrew) (Eukaryotes > Animals > Mammals > Eulipotyphla)
Derived from the reference map by orthology, which does not show that the pathway is active here.

Genes:
  DAG1 (126014025): dystroglycan 1 [K06265]
  TFRC (126010840): transferrin receptor protein 1 [K06503]
  LAMP2 (125999519): lysosome-associated membrane glycoprotein 2 isoform X1 [K06528]
  LAMP1 (126016023): lysosome-associated membrane glycoprotein 1 [K06528]
  126030077: CD209 antigen-like protein C [K06563]
  126031177: CD209 antigen-like protein C isoform X1 [K06563]
  NRP2 (126008901): neuropilin-2 [K06819]
  MYH10 (125998029): myosin-10 isoform X1 [K10352]
  MYH9 (126006358): myosin-9 [K10352]
  MYH14 (126027965): myosin-14 isoform X1 [K10352]
  MYH11 (126030987): LOW QUALITY PROTEIN: myosin-11 [K10352]
  PCDH11X (125998564): protocadherin delta 1 [K16498]
  PCDH20 (126015971): protocadherin delta 1 [K16498]
  PCDH9 (126016347): protocadherin delta 1 [K16498]
  PCDH1 (126027826): protocadherin delta 1 [K16498]
  PCDH7 (126032426): protocadherin delta 1 [K16498]

Name of this pathway: Virion - Lassa virus and SFTS virus - Suncus etruscus (white-toothed pygmy shrew)
KEGG pathway setr03273
Class: Genetic Information Processing > Information processing in viruses
